L-cysteine biosynthesis in Ferrimonas sediminum

Class: Amino-acid biosynthesis. Proteins placed by automatic annotation (unreviewed entries).

Sub-pathway: L-cysteine from L-serine
Step 2 of 2: cysteine synthase (EC 2.5.1.47). Genes: SAMN04488540_10898 (A0A1G8TV51)
  O-acetyl-L-serine + hydrogen sulfide = L-cysteine + acetate [RHEA:14829]
